Regulon: OGLUM03G36070 targets
Species: Oryza glumaepatula
Database: PlantRegMap
Method: promoter scan with the factor's binding motif, no further support

Genes with the motif in their promoter (802):
OGLUM09G17370, EPlOGLuG00000000819, OGLUM06G29370, OGLUM01G09100, OGLUM07G08480, OGLUM01G37920, OGLUM12G03230, OGLUM09G17960, OGLUM08G05360, OGLUM02G31040, EPlOGLuG00000002780, OGLUM05G05500, OGLUM06G00970, OGLUM05G12630, OGLUM02G10580, EPlOGLuG00000003559, OGLUM07G21410, OGLUM08G15420, OGLUM02G15110, OGLUM06G12770, OGLUM01G29350, OGLUM01G16850, OGLUM12G08040, OGLUM03G28280, OGLUM01G03410,
OGLUM01G10520, OGLUM03G07290, OGLUM07G14430, OGLUM01G21870, OGLUM07G09330, OGLUM12G08810, OGLUM08G11880, OGLUM04G07930, OGLUM08G01730, OGLUM12G07200, OGLUM07G26660, OGLUM12G10280, OGLUM07G12900, OGLUM06G02760, OGLUM06G16270, OGLUM04G20550, OGLUM10G18330, OGLUM10G08730, OGLUM04G30850, OGLUM06G07670, OGLUM04G19240, OGLUM01G30200, OGLUM02G30500, OGLUM02G03500, OGLUM12G21710,
OGLUM03G09500, OGLUM06G21110, EPlOGLuG00000000823, OGLUM02G39080, OGLUM07G06120, EPlOGLuG00000002835, OGLUM02G13840, OGLUM02G01020, OGLUM05G16690, OGLUM10G12350, OGLUM04G25290, OGLUM01G44000, OGLUM07G05420, OGLUM07G12910, OGLUM03G41100, OGLUM08G10190, OGLUM10G04490, OGLUM01G42950, OGLUM04G27120, OGLUM11G19830, OGLUM05G01860, OGLUM11G11990, OGLUM08G01860, OGLUM06G01550, OGLUM05G15460,
OGLUM08G14640, OGLUM12G19750, OGLUM08G21240, OGLUM04G18570, OGLUM06G07370, OGLUM02G11950, OGLUM03G21710, OGLUM04G13400, OGLUM01G13460, OGLUM11G01140, OGLUM06G05770, OGLUM07G04350, OGLUM08G15960, OGLUM01G17100, OGLUM01G49270, OGLUM09G04100, OGLUM09G14810, OGLUM08G14240, OGLUM02G39070, OGLUM02G11590, EPlOGLuG00000000991, OGLUM08G08820, OGLUM11G12440, OGLUM04G26970, OGLUM11G12570,
OGLUM02G32240, OGLUM11G00090, OGLUM11G15410, OGLUM07G08250, OGLUM03G15750, OGLUM05G23340, OGLUM01G32120, OGLUM03G08890, EPlOGLuG00000000236, OGLUM07G14660, OGLUM06G22690, OGLUM05G01040, OGLUM05G02970, OGLUM11G03630, OGLUM11G13950, EPlOGLuG00000000989, OGLUM08G13460, OGLUM11G20630, OGLUM12G19470, OGLUM07G09750, OGLUM01G05480, OGLUM08G05860, OGLUM12G18820, OGLUM06G21620, OGLUM03G14610,
OGLUM03G02400, OGLUM05G21820, OGLUM01G07960, OGLUM07G22520, OGLUM05G24340, OGLUM12G12530, OGLUM01G24840, OGLUM03G14050, OGLUM04G21820, OGLUM05G24950, OGLUM07G14250, OGLUM02G10310, OGLUM03G16410, OGLUM06G25270, OGLUM01G20300, OGLUM01G18810, OGLUM08G13580, OGLUM03G26700, OGLUM06G01790, OGLUM08G16910, OGLUM11G16180, OGLUM09G04130, OGLUM03G27840, OGLUM01G03680, OGLUM04G02690,
OGLUM01G34040, OGLUM03G16570, OGLUM01G24760, OGLUM06G05670, OGLUM01G06660, OGLUM01G26980, EPlOGLuG00000003071, OGLUM07G04590, OGLUM08G08360, OGLUM01G38350, OGLUM08G09790, OGLUM03G00720, OGLUM01G15000, OGLUM01G07850, OGLUM07G05810, OGLUM03G20700, OGLUM11G09120, OGLUM01G07270, OGLUM11G07840, OGLUM01G24260, OGLUM02G38300, OGLUM01G42790, OGLUM03G08830, OGLUM01G07210, OGLUM01G41140,
OGLUM08G10050, OGLUM01G05850, OGLUM10G05970, OGLUM08G20970, OGLUM01G32710, OGLUM02G21710, EPlOGLuG00000000817, OGLUM12G05910, EPlOGLuG00000003415, OGLUM06G08920, OGLUM12G14550, EPlOGLuG00000003298, OGLUM05G21650, OGLUM06G05020, OGLUM02G34510, OGLUM11G11120, OGLUM01G29240, OGLUM03G24920, OGLUM05G21220, OGLUM03G05610, OGLUM12G03750, OGLUM06G05430, OGLUM08G05540, OGLUM03G28460, OGLUM11G05180,
OGLUM08G19630, OGLUM11G03640, OGLUM03G33090, OGLUM06G24900, OGLUM06G26760, OGLUM09G08830, OGLUM08G18400, OGLUM02G22190, OGLUM02G14920, OGLUM04G26840, OGLUM02G02790, OGLUM12G19040, OGLUM07G23350, OGLUM09G06610, EPlOGLuG00000000239, OGLUM08G25000, OGLUM08G15910, OGLUM03G40380, OGLUM07G10850, OGLUM06G28600, OGLUM03G06190, OGLUM02G23430, OGLUM04G19430, OGLUM09G17690, OGLUM03G21960,
OGLUM02G07540, OGLUM12G09540, OGLUM04G06820, OGLUM03G36730, OGLUM02G06510, OGLUM02G19970, OGLUM04G11110, OGLUM02G07210, OGLUM09G14510, OGLUM03G09870, OGLUM12G20190, OGLUM02G29720, OGLUM08G25390, OGLUM07G22950, OGLUM06G03790, OGLUM08G06160, OGLUM06G19410, OGLUM05G01670, OGLUM02G37560, OGLUM08G21960, OGLUM01G08440, OGLUM05G18310, EPlOGLuG00000000046, OGLUM08G21140, OGLUM03G05160,
OGLUM07G01550, OGLUM07G06820, OGLUM05G02570, OGLUM06G27510, OGLUM11G05010, OGLUM10G08630, OGLUM10G04160, OGLUM01G06440, OGLUM10G06850, OGLUM11G06700, OGLUM10G11160, OGLUM12G01270, OGLUM03G11730, OGLUM05G01620, OGLUM01G41410, OGLUM04G18500, OGLUM01G11560, OGLUM04G21990, OGLUM01G01550, OGLUM05G07610, OGLUM12G14630, OGLUM04G10310, OGLUM09G10600, OGLUM03G14250, OGLUM08G22130,
OGLUM03G34540, OGLUM04G10370, OGLUM05G00860, OGLUM11G11550, OGLUM03G14170, OGLUM07G22340, OGLUM03G07910, OGLUM05G06610, OGLUM06G22910, EPlOGLuG00000002902, OGLUM10G12890, OGLUM08G00400, OGLUM08G05260, OGLUM05G15620, OGLUM07G03000, OGLUM10G02590, OGLUM01G47330, OGLUM01G08030, OGLUM03G23020, EPlOGLuG00000000240, OGLUM03G20940, OGLUM02G01040, OGLUM12G10180, OGLUM02G18040, OGLUM05G16350,
OGLUM11G22140, OGLUM07G03400, OGLUM04G28690, OGLUM08G23450, OGLUM01G21820, OGLUM02G32190, OGLUM06G20490, OGLUM11G21570, OGLUM11G14500, OGLUM07G14240, OGLUM04G20930, OGLUM06G28960, OGLUM03G27020, OGLUM02G18440, OGLUM07G15960, OGLUM01G32100, OGLUM11G20210, OGLUM01G46130, OGLUM04G26200, OGLUM03G20710, OGLUM10G07420, OGLUM01G42770, OGLUM05G10640, OGLUM02G21480, EPlOGLuG00000000360,
OGLUM09G16550, OGLUM01G00440, OGLUM03G37660, EPlOGLuG00000002340, OGLUM01G01620, OGLUM01G11250, OGLUM02G26760, OGLUM06G28220, OGLUM07G18590, OGLUM11G05390, OGLUM11G08150, OGLUM04G05060, OGLUM07G20670, OGLUM09G11900, OGLUM05G08240, OGLUM02G38250, OGLUM08G05640, OGLUM09G05720, OGLUM01G41860, OGLUM10G16800, OGLUM02G02170, EPlOGLuG00000002488, OGLUM06G02510, EPlOGLuG00000000825, OGLUM02G00750,
OGLUM11G08270, OGLUM11G17320, OGLUM04G21720, EPlOGLuG00000000835, OGLUM07G18540, OGLUM10G07260, OGLUM02G01500, OGLUM05G14460, OGLUM12G04650, OGLUM01G24070, OGLUM09G21160, OGLUM12G03620, OGLUM09G14170, OGLUM05G24980, OGLUM06G13080, OGLUM03G38530, OGLUM02G36580, OGLUM04G26080, OGLUM05G06710, OGLUM03G06170, OGLUM09G14670, OGLUM04G23460, OGLUM02G10440, OGLUM10G13380, OGLUM04G04230,
OGLUM08G09600, OGLUM08G03550, OGLUM01G20150, EPlOGLuG00000000837, OGLUM02G07460, OGLUM08G21610, OGLUM02G36770, OGLUM06G19860, EPlOGLuG00000000035, OGLUM03G17430, OGLUM04G27860, OGLUM01G42940, OGLUM02G20670, OGLUM11G03250, OGLUM06G24230, OGLUM08G11600, OGLUM06G24520, OGLUM04G00220, OGLUM01G07520, OGLUM01G02130, OGLUM07G25540, OGLUM06G14700, OGLUM07G20100, OGLUM02G03620, OGLUM04G10300,
OGLUM05G14750, OGLUM02G32480, OGLUM07G08350, OGLUM04G01560, EPlOGLuG00000003457, OGLUM08G07290, OGLUM06G04320, OGLUM03G04080, OGLUM08G02230, OGLUM08G10540, OGLUM03G10860, OGLUM01G43040, OGLUM03G37410, OGLUM07G12020, OGLUM04G22040, OGLUM02G00250, OGLUM01G47000, OGLUM05G21360, OGLUM08G21750, OGLUM02G31260, OGLUM04G27620, OGLUM03G01540, OGLUM01G00690, OGLUM01G40600, OGLUM07G11690,
OGLUM07G17790, OGLUM09G03000, OGLUM02G37550, OGLUM02G32010, OGLUM08G22660, OGLUM02G30140, OGLUM07G02820, OGLUM11G05840, OGLUM02G05730, OGLUM08G05670, OGLUM05G20470, OGLUM07G09650, OGLUM05G26730, OGLUM10G00570, OGLUM02G09510, OGLUM07G02520, OGLUM07G15510, OGLUM03G27760, OGLUM02G19050, OGLUM01G29460, OGLUM05G08190, OGLUM03G40060, OGLUM08G13110, OGLUM08G03720, OGLUM03G25400,
OGLUM06G28750, OGLUM11G10750, OGLUM10G17890, OGLUM11G15260, OGLUM08G10840, OGLUM10G17480, OGLUM05G28340, OGLUM01G21490, OGLUM10G17070, EPlOGLuG00000000992, OGLUM07G06540, OGLUM05G09880, OGLUM10G18740, OGLUM03G06810, OGLUM07G12330, OGLUM03G27100, OGLUM07G01510, OGLUM07G12670, EPlOGLuG00000002579, OGLUM04G03970, OGLUM04G14040, OGLUM07G03280, EPlOGLuG00000000804, OGLUM09G13980, OGLUM03G22090,
OGLUM12G04510, OGLUM08G22370, OGLUM02G11500, OGLUM07G22630, OGLUM12G17260, OGLUM08G18700, OGLUM10G08860, OGLUM07G20820, OGLUM01G28080, OGLUM06G15000, OGLUM09G09950, EPlOGLuG00000002979, OGLUM11G22760, OGLUM10G18170, OGLUM05G26310, OGLUM06G08500, OGLUM06G07300, OGLUM07G01980, OGLUM10G18810, OGLUM07G11730, OGLUM02G02450, OGLUM01G19540, OGLUM04G29670, OGLUM01G25660, OGLUM07G22550,
OGLUM03G11910, OGLUM03G28850, OGLUM01G47430, OGLUM12G15080, OGLUM01G30090, OGLUM08G25470, EPlOGLuG00000000997, OGLUM02G14370, OGLUM05G06450, OGLUM03G36760, OGLUM02G02800, OGLUM05G13300, OGLUM09G19690, OGLUM06G12560, OGLUM01G05400, OGLUM08G12940, OGLUM11G12650, OGLUM11G22820, OGLUM05G27850, OGLUM08G11450, OGLUM05G24500, OGLUM05G13170, OGLUM05G06000, OGLUM01G41050, OGLUM05G22450,
OGLUM01G33190, OGLUM08G16630, OGLUM08G07750, OGLUM05G29340, OGLUM07G22360, OGLUM02G35960, OGLUM05G02140, OGLUM12G22010, OGLUM10G02810, OGLUM01G06410, OGLUM02G22500, OGLUM11G04720, OGLUM09G09860, OGLUM11G21490, OGLUM03G14600, OGLUM01G05280, OGLUM01G13270, EPlOGLuG00000003380, OGLUM02G30650, OGLUM09G09870, OGLUM12G04120, OGLUM04G11620, OGLUM01G37930, OGLUM11G02790, OGLUM01G20290,
OGLUM06G05950, OGLUM01G00850, OGLUM12G06190, OGLUM01G44370, OGLUM05G20190, OGLUM07G06520, OGLUM02G10730, OGLUM01G20090, OGLUM01G06250, OGLUM04G12490, OGLUM03G20580, EPlOGLuG00000003231, OGLUM07G09460, OGLUM07G12990, OGLUM04G09200, OGLUM11G04030, OGLUM01G19210, OGLUM11G14860, OGLUM07G13620, OGLUM05G17980, OGLUM01G17140, OGLUM03G25410, OGLUM02G19930, OGLUM01G24500, OGLUM04G30840,
OGLUM01G27420, OGLUM10G03440, OGLUM01G31730, OGLUM07G06550, OGLUM06G13870, OGLUM07G21470, OGLUM08G10950, OGLUM03G37060, OGLUM01G31950, OGLUM03G23240, OGLUM07G16560, OGLUM06G27760, OGLUM02G30800, OGLUM12G16640, OGLUM09G04650, OGLUM05G20500, EPlOGLuG00000000801, OGLUM01G09490, OGLUM12G06760, OGLUM12G13790, OGLUM07G11460, OGLUM07G24040, OGLUM03G36710, OGLUM02G02180, OGLUM05G24330,
EPlOGLuG00000000798, OGLUM01G36500, OGLUM06G05470, OGLUM01G20330, OGLUM01G49730, OGLUM04G14550, OGLUM08G18720, OGLUM07G08470, OGLUM06G26470, OGLUM03G29430, OGLUM08G00320, OGLUM10G06350, OGLUM02G36100, EPlOGLuG00000001076, OGLUM08G24920, OGLUM10G13470, OGLUM03G08000, OGLUM12G18710, OGLUM09G10490, OGLUM08G23260, OGLUM12G06020, OGLUM06G00940, OGLUM02G10520, OGLUM12G14640, OGLUM04G21680,
OGLUM11G10270, OGLUM04G12820, OGLUM07G27420, OGLUM05G03910, OGLUM11G19650, OGLUM01G31990, OGLUM12G08620, EPlOGLuG00000000830, OGLUM11G00920, OGLUM09G17930, EPlOGLuG00000000040, OGLUM02G02190, OGLUM02G29660, OGLUM10G17010, OGLUM04G28790, OGLUM06G21780, OGLUM03G00710, OGLUM11G04890, OGLUM05G16910, OGLUM04G17640, OGLUM05G04440, EPlOGLuG00000002990, OGLUM07G20400, OGLUM06G04090, OGLUM06G28150,
OGLUM03G28670, OGLUM05G27790, OGLUM04G23730, OGLUM03G04620, OGLUM11G07950, EPlOGLuG00000000153, OGLUM01G11680, OGLUM12G18630, OGLUM02G20850, OGLUM05G06630, OGLUM12G17720, OGLUM06G11810, EPlOGLuG00000000994, OGLUM08G18110, OGLUM11G18170, OGLUM11G21030, OGLUM01G20380, OGLUM05G25360, OGLUM01G30810, OGLUM11G13880, OGLUM01G45640, OGLUM04G01580, OGLUM11G17050, OGLUM11G17340, OGLUM01G30050,
EPlOGLuG00000000253, OGLUM11G04820, OGLUM06G14230, OGLUM03G01290, OGLUM05G28620, OGLUM01G11220, OGLUM03G24700, OGLUM12G14330, OGLUM04G11630, EPlOGLuG00000002713, OGLUM03G38080, OGLUM03G11010, OGLUM05G16390, OGLUM01G28070, OGLUM07G01560, OGLUM03G06160, OGLUM01G42560, OGLUM08G20950, OGLUM02G31050, OGLUM10G01250, OGLUM04G10480, OGLUM12G19170, OGLUM07G18280, OGLUM09G07250, OGLUM01G17520,
OGLUM12G06220, OGLUM02G20690, OGLUM12G10470, OGLUM08G25480, OGLUM05G10530, OGLUM01G40990, OGLUM06G24060, OGLUM02G38410, OGLUM06G03800, OGLUM03G03930, OGLUM09G17510, OGLUM05G20780, OGLUM11G16040, OGLUM04G28540, OGLUM03G31840, OGLUM01G11270, OGLUM09G18690, OGLUM04G20540, OGLUM06G25960, OGLUM08G22460, EPlOGLuG00000000998, OGLUM04G17340, OGLUM02G18330, OGLUM01G26250, OGLUM06G11760,
OGLUM02G09150, EPlOGLuG00000001113, OGLUM12G14180, OGLUM03G40070, OGLUM11G16010, EPlOGLuG00000000797, OGLUM08G10960, OGLUM12G19890, OGLUM01G36840, OGLUM02G38310, EPlOGLuG00000000241, OGLUM10G06570, OGLUM07G22730, OGLUM06G11890, OGLUM07G24110, OGLUM05G25100, OGLUM04G10980, OGLUM01G06610, OGLUM02G01330, OGLUM03G38360, OGLUM11G04640, OGLUM06G28840, OGLUM05G02780, OGLUM05G22610, OGLUM05G14080,
OGLUM10G19480, OGLUM04G02590, OGLUM04G10070, OGLUM07G22610, OGLUM04G14650, OGLUM12G05590, OGLUM08G08110, OGLUM06G14990, OGLUM04G10060, OGLUM03G27900, OGLUM01G33040, EPlOGLuG00000000990, OGLUM03G20150, OGLUM06G19210, OGLUM02G01490, OGLUM08G19500, OGLUM12G03590, OGLUM04G01370, OGLUM04G18580, OGLUM02G07530, OGLUM07G04420, OGLUM07G19790, OGLUM07G13470, OGLUM05G22390, OGLUM06G16400,
OGLUM11G05830, OGLUM04G22240, OGLUM02G05010, OGLUM06G19800, OGLUM06G26710, OGLUM11G03180, OGLUM10G18890, EPlOGLuG00000001317, OGLUM03G30670, OGLUM01G00840, OGLUM08G24550, OGLUM09G03870, OGLUM07G06130, OGLUM03G17160, OGLUM05G21460, EPlOGLuG00000000833, OGLUM08G15950, OGLUM07G07940, OGLUM08G07820, OGLUM06G01060, OGLUM03G12330, OGLUM04G04480, OGLUM11G06390, OGLUM12G20200, OGLUM08G01080,
OGLUM04G28960, OGLUM03G13660
